Gut microbiome atlas model msp_0533: Glyoxylate and dicarboxylate metabolism
Organism: unclassified Roseburia (metagenomic species pangenome msp_0533)
10 reactions.
The model file names no subsystems; reactions are grouped by the subsystem or pathway that their identifiers have in BiGG, VMH, KEGG or MetaCyc, so a group may be only a fragment of its pathway.

reaction | equation | compartment | EC | gene rule | PMID
Formate:NAD+ oxidoreductase | NAD + Formate -> NADH + CO2 | cytosol | 1.2.1.2 | - | -
glycine synthase | NAD + Glycine + Tetrahydrofolate <-> NADH + CO2 + NH3 + 5-10-Methylenetetrahydrofolate | cytosol | 2.1.2.10 | - | -
2-Phosphoglycolate phosphohydrolase | H2O + 2-Phosphoglycolate -> Phosphate + H+ + Glycolate | cytosol | 3.1.3.18 | - | -
(S)-2-Hydroxy-acid:oxygen 2-oxidoreductase | O2 + Glycolate -> H2O2 + Glyoxalate | cytosol | 1.1.3.15 | - | -
Glycolate:NAD+ oxidoreductase | NADH + Glyoxalate + H+ -> NAD + Glycolate | cytosol | 1.1.1.26, 1.1.1.29 | - | -
(R)-Glycerate:NAD+ oxidoreductase | NADH + H+ + Tartronate semialdehyde -> NAD + Glycerate | cytosol | 1.1.1.60 | - | -
(R)-Glycerate:NADP+ oxidoreductase | NADPH + H+ + Tartronate semialdehyde -> NADP + Glycerate | cytosol | 1.1.1.60 | - | -
Glycol:NAD+ oxidoreductase | NAD + 1,2-Ethanediol <-> NADH + H+ + Glycolaldehyde | cytosol | 1.1.1.77 | - | -
glycolaldehyde:NAD+ oxidoreductase | H2O + NAD + Glycolaldehyde -> NADH + 2 H+ + Glycolate | cytosol | 1.2.1.21 | - | -
L-Glutamate:ferredoxin oxidoreductase (transaminating) | 2-Oxoglutarate + L-Glutamine + 2 H+ + 2 Reducedferredoxin -> 2 L-Glutamate + 2 Oxidizedferredoxin | cytosol | 1.4.7.1 | - | -